S-adenosylmethioninamine biosynthesis in Solibaculum mannosilyticum

Class: Amine and polyamine biosynthesis. Proteins placed by automatic annotation (unreviewed entries).

Sub-pathway: S-adenosylmethioninamine from S-adenosyl-L-methionine
Step 1 of 1: adenosylmethionine decarboxylase (EC 4.1.1.50). Genes: speD (C12CBH8_11870, A0A7I8D178)
  S-adenosyl-L-methionine + H(+) = S-adenosyl 3-(methylsulfanyl)propylamine + CO2 [RHEA:15981]
